EMBL GEMs Solibacillus silvestris DSM 12223: Threonine and Lysine Metabolism
Organism: Solibacillus silvestris DSM 12223
13 reactions and 17 genes.
The model file names no subsystems; reactions are grouped by the subsystem or pathway that their identifiers have in BiGG, VMH, KEGG or MetaCyc, so a group may be only a fragment of its pathway.

1. Aspartate kinase (ASPK), EC 2.7.2.4
   L-Aspartate + ATP ⇌ 4-Phospho-L-aspartate + ADP  (cytosol)
   Genes: WP_008405034.1 or WP_008408466.1

2. Aspartate-semialdehyde dehydrogenase (ASAD), EC 1.2.1.11
   L-Aspartate 4-semialdehyde + Nicotinamide adenine dinucleotide phosphate + Phosphate ⇌ 4-Phospho-L-aspartate + H+ + Nicotinamide adenine dinucleotide phosphate - reduced  (cytosol)
   Genes: WP_008403218.1

3. Homoserine dehydrogenase (NADPH) (HSDy), EC 1.1.1.3
   L-Homoserine + Nicotinamide adenine dinucleotide phosphate ⇌ L-Aspartate 4-semialdehyde + H+ + Nicotinamide adenine dinucleotide phosphate - reduced  (cytosol)
   Genes: WP_008406257.1

4. Dihydrodipicolinate synthase (DHDPS)
   L-Aspartate 4-semialdehyde + Pyruvate → 2,3-Dihydrodipicolinate + H+ + 2 H2O  (cytosol)
   Genes: WP_008403217.1

5. Dihydrodipicolinate reductase (NADPH) (DHDPRy), EC 1.3.1.26
   2,3-Dihydrodipicolinate + H+ + Nicotinamide adenine dinucleotide phosphate - reduced → Nicotinamide adenine dinucleotide phosphate + 2,3,4,5-Tetrahydrodipicolinate  (cytosol)
   Genes: WP_008404883.1

6. Tetrahydrodipicolinate succinylase (THDPS), EC 2.3.1.117
   H2O + Succinyl-CoA + 2,3,4,5-Tetrahydrodipicolinate → Coenzyme A + N-Succinyl-2-L-amino-6-oxoheptanedioate  (cytosol)
   Genes: WP_008406423.1

7. Succinyldiaminopimelate transaminase (SDPTA), EC 2.6.1.17
   2-Oxoglutarate + N-Succinyl-LL-2,6-diaminoheptanedioate ⇌ L-Glutamate + N-Succinyl-2-L-amino-6-oxoheptanedioate  (cytosol)
   Genes: WP_008407239.1

8. Homoserine kinase (HSK), EC 2.7.1.39
   ATP + L-Homoserine → ADP + H+ + O-Phospho-L-homoserine  (cytosol)
   Genes: WP_008405830.1

9. Threonine synthase (THRS), EC 4.2.3.1
   H2O + O-Phospho-L-homoserine → Phosphate + L-Threonine  (cytosol)
   Genes: WP_008405828.1

10. Succinyl-diaminopimelate desuccinylase (SDPDS), EC 3.5.1.18
   H2O + N-Succinyl-LL-2,6-diaminoheptanedioate → LL-2,6-Diaminoheptanedioate + Succinate  (cytosol)
   Genes: WP_008404178.1 or WP_008407817.1 or WP_008408197.1

11. Diaminopimelate epimerase (DAPE), EC 5.1.1.7
   LL-2,6-Diaminoheptanedioate ⇌ Meso-2,6-Diaminoheptanedioate  (cytosol)
   Genes: WP_008407272.1

12. Diaminopimelate decarboxylase (DAPDC), EC 4.1.1.20
   Meso-2,6-Diaminoheptanedioate + H+ → CO2 + L-Lysine  (cytosol)
   Genes: WP_008408091.1 or WP_039966223.1

13. Lysine decarboxylase (LYSDC), EC 4.1.1.18
   H+ + L-Lysine → 1,5-Diaminopentane + CO2  (cytosol)
   Genes: WP_008408316.1